MapMan bin: Photosynthesis > photophosphorylation > photosystem II > photosynthetic acclimation > acclimation factor activities > light-responsive regulatory protein (SEP)
Species: Amborella trichopoda
Database: MapMan bin assignment (PLAZA 5.0)
Identifier: 1.1.1.5.5.3
Parent bin: Photosynthesis > photophosphorylation > photosystem II > photosynthetic acclimation > acclimation factor activities

Genes assigned to this bin (4):
ATR0580G253, ATR0681G332, ATR0564G194, ATR0691G295
